Glycine biosynthesis in Glaciecola punicea ACAM 611

Class: Amino-acid biosynthesis. Proteins placed by automatic annotation (unreviewed entries).

Sub-pathway: glycine from L-serine
Step 1 of 1: glycine hydroxymethyltransferase (EC 2.1.2.1). Genes: glyA (GPUN_0201, H5T7S8)
  (6R)-5,10-methylene-5,6,7,8-tetrahydrofolate + glycine + H2O = (6S)-5,6,7,8-tetrahydrofolate + L-serine [RHEA:15481]
